# Nek8
Organism: Rattus norvegicus (translated from human by orthology)
Modification: phosphorylation
Protein name: Serine/threonine-protein kinase Nek8

Substrates and sites (the sources may list a subunit or partner of the modifying enzyme):
1. Nek8: Thr162 [HPRD, PhosphoSite, SIGNOR; PMID 11864968]